Organism: Xanthomarina spongicola. Proteins placed by automatic annotation (unreviewed entries).

Other members. Genes: LX78_00292 (A0A316ECH3)

Pathway: UDP-alpha-D-xylose biosynthesis (nucleotide-sugar biosynthesis) in Xanthomarina spongicola.
